MapMan bin: Protein translocation > nucleus > nucleocytoplasmic transport > cargo receptor activities > import karyopherin (IMB2)
Species: Panicum hallii
Database: MapMan bin assignment (PLAZA 5.0)
Identifier: 23.5.1.2.3
Parent bin: Protein translocation > nucleus > nucleocytoplasmic transport > cargo receptor activities

Genes assigned to this bin (1):
- Pahal.7G349500
